Protein biosynthesis > translation elongation > eEF2 mRNA-translocation factor activity > regulatory eEF2 diphthamide-modification > diphthamide biosynthesis protein (DPH1)
Triticum turgidum, MapMan bin assignment (PLAZA 5.0)

Identifier: 17.5.2.2.1
Parent bin: Protein biosynthesis > translation elongation > eEF2 mRNA-translocation factor activity > regulatory eEF2 diphthamide-modification

Genes assigned to this bin (2):
- TRITD6Av1G218740
- TRITD6Bv1G217560
